7,8-dihydroneopterin triphosphate biosynthesis in Saccharothrix variisporea

Class: Cofactor biosynthesis. Proteins placed by automatic annotation (unreviewed entries).

Sub-pathway: 7,8-dihydroneopterin triphosphate from GTP
Step 1 of 1: GTP cyclohydrolase I (EC 3.5.4.16). Genes: folE (DFJ66_0413, A0A495WZF3), folE (DFJ66_2686, A0A495X7T8), folE (DFJ66_4483, A0A495XF06)
  GTP + H2O = 7,8-dihydroneopterin 3'-triphosphate + formate + H(+) [RHEA:17473]
